# F511_25252 targets

Organism: Dorcoceras hygrometricum
Source: PlantRegMap
Method: promoter motif matches that lie in conserved elements or pass the FunTFBS conservation filter

Targets with a functional binding site (FunTFBS) (25):
F511_12430, F511_23535, F511_12878, F511_00394, F511_15111, F511_06046, F511_15730, F511_24850, F511_21745, F511_04401, F511_09866, F511_31181, F511_29700, F511_21519, F511_18799, F511_27730, F511_30003, F511_01118, F511_04432, F511_03426, F511_38550, F511_08449, F511_09177, F511_22923, F511_30048

Targets with a motif in a conserved element (128):
F511_26535 F511_41640 F511_24349 F511_34497 F511_18162 F511_03322 F511_08750 F511_30987 F511_06367 F511_05321 F511_22618 F511_12520 F511_19064 F511_36162 F511_24319 F511_40671 F511_29162 F511_30294 F511_31721 F511_16030 F511_04008 F511_09521 F511_19929 F511_23265 F511_10743
F511_34051 F511_22898 F511_20489 F511_21800 F511_16656 F511_02783 F511_32536 F511_27360 F511_39405 F511_11340 F511_19534 F511_10653 F511_32067 F511_38265 F511_31772 F511_40229 F511_06175 F511_09118 F511_08183 F511_23208 F511_31265 F511_21460 F511_07134 F511_07816 F511_18373
F511_24740 F511_03063 F511_10532 F511_31317 F511_10114 F511_36852 F511_29091 F511_13559 F511_21686 F511_11564 F511_00851 F511_33458 F511_08451 F511_31039 F511_21668 F511_32234 F511_21667 F511_38776 F511_35590 F511_17230 F511_27150 F511_37714 F511_00668 F511_33737 F511_28922
F511_16020 F511_38154 F511_16652 F511_00992 F511_01049 F511_34007 F511_18532 F511_40113 F511_39475 F511_12844 F511_38084 F511_14589 F511_34498 F511_08876 F511_05606 F511_26783 F511_35116 F511_29458 F511_20983 F511_21200 F511_19269 F511_03537 F511_06916 F511_41363 F511_38067
F511_03829 F511_12358 F511_24690 F511_09374 F511_27090 F511_17033 F511_27589 F511_06894 F511_24198 F511_08562 F511_07191 F511_35323 F511_35616 F511_35448 F511_02079 F511_06082 F511_12166 F511_20956 F511_42777 F511_15675 F511_21661 F511_10802 F511_23512 F511_10833 F511_31211
F511_06405 F511_20033 F511_13543
